UMP biosynthesis via de novo pathway in Pseudolysobacter antarcticus

Class: Pyrimidine metabolism. Proteins placed by automatic annotation (unreviewed entries).

Sub-pathway: (S)-dihydroorotate from bicarbonate
Step 1 of 3: carbamoyl-phosphate synthase (glutamine-hydrolyzing) (EC 6.3.5.5); glutaminase (EC 3.5.1.2). Genes: carA (ELE36_09100, A0A411HJ22)
  hydrogencarbonate + L-glutamine + 2 ATP + H2O = carbamoyl phosphate + L-glutamate + 2 ADP + phosphate + 2 H(+) [RHEA:18633]
  L-glutamine + H2O = L-glutamate + NH4(+) [RHEA:15889]
Step 1 of 3: carbamoyl-phosphate synthase (glutamine-hydrolyzing) (EC 6.3.5.5); carbamoyl-phosphate synthase (ammonia) (EC 6.3.4.16). Genes: carB (ELE36_09110, A0A411HJE3)
  hydrogencarbonate + L-glutamine + 2 ATP + H2O = carbamoyl phosphate + L-glutamate + 2 ADP + phosphate + 2 H(+) [RHEA:18633]
  hydrogencarbonate + NH4(+) + 2 ATP = carbamoyl phosphate + 2 ADP + phosphate + 2 H(+) [RHEA:18029]
Step 2 of 3: aspartate carbamoyltransferase (EC 2.1.3.2). Genes: pyrB (ELE36_16020, A0A411HMN3)
  carbamoyl phosphate + L-aspartate = N-carbamoyl-L-aspartate + phosphate + H(+) [RHEA:20013]

Sub-pathway: orotate from (S)-dihydroorotate (quinone route)
Step 1 of 1: dihydroorotate dehydrogenase (quinone) (EC 1.3.5.2). Genes: pyrD (ELE36_13580, A0A411HLC7)
  (S)-dihydroorotate + a quinone = orotate + a quinol [RHEA:30187]

Sub-pathway: UMP from orotate
Step 1 of 2: orotate phosphoribosyltransferase (EC 2.4.2.10). Genes: pyrE (ELE36_01435, A0A411HPV1)
  orotidine 5'-phosphate + diphosphate = orotate + 5-phospho-alpha-D-ribose 1-diphosphate [RHEA:10380]
Step 2 of 2: orotidine-5'-phosphate decarboxylase (EC 4.1.1.23). Genes: pyrF (ELE36_00420, A0A411HEQ2)
  orotidine 5'-phosphate + H(+) = UMP + CO2 [RHEA:11596]
